Organism: Zostera marina. Proteins placed by automatic annotation (unreviewed entries).

Sub-pathway: (R)-lactate from methylglyoxal
Step 1 of 2: lactoylglutathione lyase (EC 4.4.1.5). Genes: ZOSMA_7G00450 (A0A0K9NPK7), ZOSMA_530G00040 (A0A0K9NZF8), ZOSMA_38G01150 (A0A0K9P706), ZOSMA_162G00040 (A0A0K9PW58)
  (R)-S-lactoylglutathione = methylglyoxal + glutathione [RHEA:19069]

Pathway: methylglyoxal degradation (secondary metabolite metabolism) in Zostera marina.
